Glycolysis in Nonomuraea candida NRRL B 24552
Subsystem of EMBL GEMs Nonomuraea candida NRRL B 24552, a genome-scale metabolic model of Nonomuraea candida NRRL B 24552. It holds 3 reactions and 2 genes.
The model file names no subsystems; reactions are grouped by the subsystem or pathway that their identifiers have in BiGG, VMH, KEGG or MetaCyc, so a group may be only a fragment of its pathway.

reaction | equation | compartment | EC | gene rule | PMID
2DHGLCK: Dehydrogluconokinase | ATP + 2 H+ + 2-Dehydro-D-gluconate → ADP + 6-Phospho-2-dehydro-D-gluconate | cytosol | 2.7.1.13 | WP_043618161.1 | -
PGLCNDH: Phosphogluconate 2 dehydrogenase | Nicotinamide adenine dinucleotide phosphate - reduced + 6-Phospho-2-dehydro-D-gluconate ⇌ 6-Phospho-D-gluconate + 2 H+ + Nicotinamide adenine dinucleotide phosphate | cytosol | 1.1.1.43 | WP_043630066.1 | -
GADktpp | Flavin adenine dinucleotide oxidized [cytosol] + D-Gluconate [periplasm] ⇌ Flavin adenine dinucleotide reduced [cytosol] + 2-Dehydro-D-gluconate [periplasm] | several | 1.1.99.3 | - | -

Genes: WP_043618161.1, WP_043630066.1